A KEGG organism pathway
Organism: Conchiformibius kuhniae (Prokaryotes > Bacteria > Betaproteobacteria > Conchiformibius)
Genes are placed on KEGG's reference pathway by orthology. The organism may not use every step.

[Reactions]
- 1-Acyl-sn-glycerol 3-phosphate => Phosphatidate. Phosphatidate + CoA <=> 1-Acyl-sn-glycerol 3-phosphate + Acyl-CoA (R02241, EC 2.3.1.51). Catalysed by 1-acyl-sn-glycerol-3-phosphate acyltransferase: LVJ77_06675.
- Glycerol => sn-Glycerol 3-phosphate. ATP + Glycerol <=> ADP + sn-Glycerol 3-phosphate (R00847, EC 2.7.1.30). Catalysed by glycerol kinase: glpK (LVJ77_01625).
- 1,2-Diacyl-sn-glycerol => Phosphatidate. ATP + 1,2-Diacyl-sn-glycerol <=> ADP + Phosphatidate (R02240, EC 2.7.1.107). Catalysed by diacylglycerol kinase (ATP): LVJ77_00720.
- Acyl-[acyl-carrier protein] => Acyl phosphate. Acyl-[acyl-carrier protein] + Orthophosphate <=> Acyl phosphate + Acyl-carrier protein (R12240, EC 2.3.1.274). Catalysed by phosphate acyltransferase: plsX (LVJ77_09085).

This pathway is Glycerolipid metabolism - Conchiformibius kuhniae.
KEGG pathway ckh00561
Class: Metabolism > Lipid metabolism
